Organism: Marchantia polymorpha
Source: MapMan bin assignment (PLAZA 5.0)

Genes assigned to this bin (1):
- Mapoly0091s0003

MapMan bin: Cell cycle organisation > mitosis and meiosis > metaphase to anaphase transition > Anaphase-Promoting Complex/Cyclosome (APC/C)-dependent ubiquitination > APC/C E3 ubiquitin protein ligase complex > arc lamp subcomplex > component APC8
Identifier: 13.3.3.1.1.2.4
Parent bin: Cell cycle organisation > mitosis and meiosis > metaphase to anaphase transition > Anaphase-Promoting Complex/Cyclosome (APC/C)-dependent ubiquitination > APC/C E3 ubiquitin protein ligase complex > arc lamp subcomplex
